Organism: Hassallia byssoidea VB512170. Proteins placed by automatic annotation (unreviewed entries).

Member: molybdopterin molybdotransferase (EC 2.10.1.1). Genes: PI95_015535 (A0A846HBH6)
  adenylyl-molybdopterin + molybdate = Mo-molybdopterin + AMP + H(+) [RHEA:35047]
Member: GTP 3',8-cyclase (EC 4.1.99.22). Genes: moaA (PI95_027775, A0A846HGK9)
  GTP + AH2 + S-adenosyl-L-methionine = (8S)-3',8-cyclo-7,8-dihydroguanosine 5'-triphosphate + 5'-deoxyadenosine + L-methionine + A + H(+) [RHEA:49576]
Member: cyclic pyranopterin monophosphate synthase (EC 4.6.1.17). Genes: moaC (PI95_026725, A0A846HHF8)
  (8S)-3',8-cyclo-7,8-dihydroguanosine 5'-triphosphate = cyclic pyranopterin phosphate + diphosphate [RHEA:49580]
Other members. Genes: PI95_011975 (A0A846H7F0), moaD (PI95_011400, A0A846H9K0)

Pathway: molybdopterin biosynthesis (cofactor biosynthesis) in Hassallia byssoidea VB512170.
